L-methionine biosynthesis via de novo pathway in Blautia luti

Class: Amino-acid biosynthesis. Proteins placed by automatic annotation (unreviewed entries).

Sub-pathway: L-homoserine from L-aspartate
Step 1 of 3: aspartate kinase (EC 2.7.2.4). Genes: yclM (RSSSTS7063_01585, A0A564W7V7), lysC (RSSSTS7063_01253, A0A564W9H0)
  L-aspartate + ATP = 4-phospho-L-aspartate + ADP [RHEA:23776]
Step 3 of 3: homoserine dehydrogenase (EC 1.1.1.3). Genes: hom_1 (RSSSTS7063_00317, A0A564W6S5), hom_2 (RSSSTS7063_01252, A0A564W6V9)
  L-homoserine + NADP(+) = L-aspartate 4-semialdehyde + NADPH + H(+) [RHEA:15761]

Sub-pathway: O-acetyl-L-homoserine from L-homoserine
Step 1 of 1: homoserine O-acetyltransferase (EC 2.3.1.31). Genes: metA (RSSSTS7063_01717, A0A564W8D3)
  L-homoserine + acetyl-CoA = O-acetyl-L-homoserine + CoA [RHEA:13701]
